KDO(2)-lipid A biosynthesis in Verticiella sediminum

Class: Glycolipid biosynthesis. Proteins placed by automatic annotation (unreviewed entries).

Other members. Genes: acpP (FOZ76_10125, A0A556AS15)
